RNA biosynthesis > RNA polymerase I-dependent transcription > TFIf basal transcription factor heterodimer > small subunit
Allium sativum, MapMan bin assignment (PLAZA 5.0)

Identifier: 15.2.5.1
Parent bin: RNA biosynthesis > RNA polymerase I-dependent transcription > TFIf basal transcription factor heterodimer

Genes assigned to this bin (2):
- Asa6G04397
- Asa8G03907
